One subsystem of AGORA2 Victivallis vadensis MGYG HGUT 02473, a genome-scale metabolic model of Victivallis vadensis MGYG HGUT 02473, version 2.01: 8 reactions and 5 genes.

1. 3,4-Dihydroxy-2-butanone-4-phosphate synthase, EC 4.1.99.12
   D-ribulose 5-phosphate(2-) → 3,4-dihydroxy-2-butanone 4-phosphate + Formate + proton  (cytosol)
   Genes: Victivallis_vadensis_MGYG_HGUT_02473__.RAST.CDS.3049 and Victivallis_vadensis_MGYG_HGUT_02473__.RAST.CDS.3049

2. riboflavin synthase, EC 2.5.1.9
   4-(1-D-Ribitylamino)-5-aminouracil + 3,4-dihydroxy-2-butanone 4-phosphate → 6,7-Dimethyl-8-(1-D-ribityl)lumazine + 2 Water + hydrogenphosphate  (cytosol)
   Genes: Victivallis_vadensis_MGYG_HGUT_02473__.RAST.CDS.2549

3. riboflavin synthase, EC 2.5.1.9
   2 6,7-Dimethyl-8-(1-D-ribityl)lumazine → 4-(1-D-Ribitylamino)-5-aminouracil + Riboflavin  (cytosol)
   Genes: Victivallis_vadensis_MGYG_HGUT_02473__.RAST.CDS.2545

4. Riboflavin Kinase, EC 2.7.1.26
   ATP + Riboflavin → ADP + FMN + proton  (cytosol)
   Genes: Victivallis_vadensis_MGYG_HGUT_02473__.RAST.CDS.2448 and Victivallis_vadensis_MGYG_HGUT_02473__.RAST.CDS.2448

5. FMN Adenylyltransferase, EC 2.7.7.2
   ATP + FMN + proton → Flavin adenine dinucleotide oxidized + Diphosphate  (cytosol)
   Genes: Victivallis_vadensis_MGYG_HGUT_02473__.RAST.CDS.2448 and Victivallis_vadensis_MGYG_HGUT_02473__.RAST.CDS.2448

6. GTP cyclohydrolase II, EC 3.5.4.25
   GTP + 3 Water → 2,5-Diamino-6-hydroxy-4-(5-phosphoribosylamino)-pyrimidine + Formate + 2 proton + Diphosphate  (cytosol)
   Genes: Victivallis_vadensis_MGYG_HGUT_02473__.RAST.CDS.3049

7. diaminohydroxyphosphoribosylaminopyrimidine deaminase, EC 3.5.4.26
   2,5-Diamino-6-hydroxy-4-(5-phosphoribosylamino)-pyrimidine + Water + proton → 5-Amino-6-(5-phosphoribosylamino)uracil + Ammonium  (cytosol)
   Genes: Victivallis_vadensis_MGYG_HGUT_02473__.RAST.CDS.2546 and Victivallis_vadensis_MGYG_HGUT_02473__.RAST.CDS.2546

8. 5-amino-6-(5-phosphoribosylamino)uracil reductase, EC 1.1.1.193
   5-Amino-6-(5-phosphoribosylamino)uracil + proton + Nicotinamide adenine dinucleotide phosphate - reduced → 5-Amino-6-(5-phosphoribitylamino)uracil + Nicotinamide adenine dinucleotide phosphate  (cytosol)
   Genes: Victivallis_vadensis_MGYG_HGUT_02473__.RAST.CDS.2546

Genes: Victivallis_vadensis_MGYG_HGUT_02473__.RAST.CDS.2546, Victivallis_vadensis_MGYG_HGUT_02473__.RAST.CDS.3049, Victivallis_vadensis_MGYG_HGUT_02473__.RAST.CDS.2448, Victivallis_vadensis_MGYG_HGUT_02473__.RAST.CDS.2549, Victivallis_vadensis_MGYG_HGUT_02473__.RAST.CDS.2545

Subsystem: Vitamin B2 metabolism